EMBL GEMs Prevotella marshii DSM 16973 JCM 13450: Glycine and Serine Metabolism
Organism: Prevotella marshii DSM 16973 JCM 13450
9 reactions and 7 genes.
The model file names no subsystems; reactions are grouped by the subsystem or pathway that their identifiers have in BiGG, VMH, KEGG or MetaCyc, so a group may be only a fragment of its pathway.

1. D-serine dehydrogenase (DSERDHr)
   NADP+ + D-Serine <=> 2-Aminomalonate semialdehyde + H+ + NADPH  (cytosol)
   Genes: WP_024990772.1

2. L-serine dehydrogenase (LSERDHr), EC 1.1.1.276
   NADP+ + L-Serine <=> 2-Aminomalonate semialdehyde + H+ + NADPH  (cytosol)
   Genes: WP_024990772.1

3. Glycerate kinase (GLYCK2), EC 2.7.1.31
   ATP + (R)-Glycerate => D-Glycerate 2-phosphate + ADP + H+  (cytosol)
   Genes: WP_006950422.1

4. Phosphoglycerate dehydrogenase (PGCD), EC 1.1.1.95
   3-Phospho-D-glycerate + NAD+ => 3-Phosphohydroxypyruvate + H+ + NADH  (cytosol)

5. Phosphoserine transaminase (PSERT), EC 2.6.1.52
   3-Phosphohydroxypyruvate + L-Glutamate => 2-Oxoglutarate + O-Phospho-L-serine  (cytosol)
   Genes: WP_006948678.1

6. Phosphoserine phosphatase (L-serine) (PSP_L), EC 3.1.3.3
   H2O + O-Phospho-L-serine => Phosphate + L-Serine  (cytosol)

7. Glycine hydroxymethyltransferase, reversible (GHMT2r), EC 2.1.2.1
   L-Serine + 5,6,7,8-Tetrahydrofolate <=> Glycine + H2O + 5,10-Methylenetetrahydrofolate  (cytosol)
   Genes: WP_006947755.1

8. Glycine C-acetyltransferase (GLYAT), EC 2.3.1.37
   Acetyl-CoA + Glycine <=> L-2-Amino-3-oxobutanoate + CoA  (cytosol)
   Genes: WP_006948684.1 or WP_024990814.1

9. L-serine deaminase (SERD_L), EC 4.3.1.19
   L-Serine => Ammonium + Pyruvate  (cytosol)
   Genes: WP_006950330.1

Genes: WP_024990772.1, WP_006947755.1, WP_006948684.1, WP_024990814.1, WP_006950422.1, WP_006948678.1, WP_006950330.1